2-deoxy-D-ribose 1-phosphate degradation in Candidatus Moduliflexus flocculans

Class: Carbohydrate degradation. Proteins placed by automatic annotation (unreviewed entries).

Sub-pathway: D-glyceraldehyde 3-phosphate and acetaldehyde from 2-deoxy-alpha-D-ribose 1-phosphate
Step 2 of 2: deoxyribose-phosphate aldolase (EC 4.1.2.4). Genes: deoC (U14_02404, A0A081BL96), deoC (U14_00297, A0A0S6VQ27), deoC (U14_01665, A0A0S6VSS6)
  2-deoxy-D-ribose 5-phosphate = D-glyceraldehyde 3-phosphate + acetaldehyde [RHEA:12821]
